Organism: Aegilops tauschii
Source: MapMan bin assignment (PLAZA 5.0)

Genes assigned to this bin (1):
- AET5Gv20997400

MapMan bin: Cell cycle organisation > DNA replication > elongation > DNA-tracking platform > PCNA sliding clamp loader complex > component RFC3
Identifier: 13.2.3.4.2.3
Parent bin: Cell cycle organisation > DNA replication > elongation > DNA-tracking platform > PCNA sliding clamp loader complex
